A KEGG organism pathway
Organism: Leptolyngbya boryana (Prokaryotes > Bacteria > Cyanobacteriota > Leptolyngbya)
Genes are placed on KEGG's reference pathway by orthology. The organism may not use every step.

Reactions:
  7-Methyl-3-oxo-6-octenoyl-CoA => 5-Methylhex-4-enoyl-CoA. 7-Methyl-3-oxo-6-octenoyl-CoA + CoA <=> 5-Methylhex-4-enoyl-CoA + Acetyl-CoA (R08091, EC 2.3.1.16). Catalysed by acetyl-CoA acyltransferase: LBWT_6930.
  5-Methyl-3-oxo-4-hexenoyl-CoA => 3-Methylcrotonyl-CoA. 5-Methyl-3-oxo-4-hexenoyl-CoA + CoA <=> 3-Methylcrotonyl-CoA + Acetyl-CoA (R08095, EC 2.3.1.16). Catalysed by acetyl-CoA acyltransferase: LBWT_6930.

This pathway is Pinene, camphor and geraniol degradation - Leptolyngbya boryana.
KEGG pathway lbo00907
Class: Metabolism > Metabolism of terpenoids and polyketides
